A KEGG organism pathway
Organism: Aliiroseovarius crassostreae (Prokaryotes > Bacteria > Alphaproteobacteria > Aliiroseovarius)
Projected from a reference pathway through KEGG orthologs, so not all of it need apply to this organism.

## Reactions
- 5-Oxopentanoate <=> Glutarate. 5-Oxopentanoate + NAD+ + H2O <=> Glutarate + NADH + H+ (R02401, EC 1.2.1.20). Catalysed by succinate-semialdehyde dehydrogenase / glutarate-semialdehyde dehydrogenase: K3J57_03075.
- Glutarate => Glutaryl-CoA. Glutarate + Succinyl-CoA <=> Glutaryl-CoA + Succinate (R13035, EC 2.8.3.-). Catalysed by glutaryl-CoA transferase: K3J57_10615.
- Glutaryl-CoA => Crotonoyl-CoA. Glutaryl-CoA + Electron-transferring flavoprotein <=> Crotonoyl-CoA + Reduced electron-transferring flavoprotein + CO2 (R02488, EC 1.3.8.6). Catalysed by glutaryl-CoA dehydrogenase: K3J57_10600, K3J57_15965.
- Crotonoyl-CoA => (S)-3-Hydroxybutanoyl-CoA. (S)-3-Hydroxybutanoyl-CoA <=> Crotonoyl-CoA + H2O (R03026, EC 4.2.1.17). Catalysed by 3-hydroxyacyl-CoA dehydrogenase / enoyl-CoA hydratase / 3-hydroxybutyryl-CoA epimerase: K3J57_03710.
- (S)-3-Hydroxybutanoyl-CoA <=> Acetoacetyl-CoA. (S)-3-Hydroxybutanoyl-CoA + NAD+ <=> Acetoacetyl-CoA + NADH + H+ (R01975, EC 1.1.1.35). Catalysed by 3-hydroxyacyl-CoA dehydrogenase / enoyl-CoA hydratase / 3-hydroxybutyryl-CoA epimerase: K3J57_03710.
- Acetoacetyl-CoA => Acetyl-CoA. 2 Acetyl-CoA <=> CoA + Acetoacetyl-CoA (R00238, EC 2.3.1.9). Catalysed by acetyl-CoA C-acetyltransferase: K3J57_03715, K3J57_04115, K3J57_11490, K3J57_11655, K3J57_13175.
- Delta1-Piperideine-2-carboxylate => L-Pipecolate. L-Pipecolate + NADP+ <=> Delta1-Piperideine-2-carboxylate + NADPH + H+ (R02203, EC 1.5.1.21). Catalysed by delta1-piperideine-2-carboxylate reductase: K3J57_00280.
- L-Pipecolate => (S)-2,3,4,5-Tetrahydropyridine-2-carboxylate. (S)-2,3,4,5-Tetrahydropyridine-2-carboxylate <=> L-Pipecolate (R08414). Catalysed by L-pipecolate oxidase: K3J57_03585.
- L-2-Aminoadipate 6-semialdehyde <=> L-2-Aminoadipate (R13037). Catalysed by L-aminoadipate-semialdehyde dehydrogenase: K3J57_03590.
- [Dihydrolipoyllysine-residue succinyltransferase] S-glutaryldihydrolipoyllysine => Glutaryl-CoA. Glutaryl-CoA + Enzyme N6-(dihydrolipoyl)lysine <=> CoA + [Dihydrolipoyllysine-residue succinyltransferase] S-glutaryldihydrolipoyllysine (R02571, EC 2.3.1.61). Catalysed by 2-oxoglutarate dehydrogenase E2 component (dihydrolipoamide succinyltransferase): odhB (K3J57_02835).
- Enzyme N6-(dihydrolipoyl)lysine => Enzyme N6-(lipoyl)lysine. Enzyme N6-(dihydrolipoyl)lysine + NAD+ <=> Enzyme N6-(lipoyl)lysine + NADH + H+ (R07618, EC 1.8.1.4). Catalysed by dihydrolipoyl dehydrogenase: lpdA (K3J57_02845), lpdA (K3J57_07580).
- L-Lysine => N6-(L-1,3-Dicarboxypropyl)-L-lysine. N6-(L-1,3-Dicarboxypropyl)-L-lysine + NAD+ + H2O <=> L-Lysine + 2-Oxoglutarate + NADH + H+ (R00715, EC 1.5.1.7). Catalysed by saccharopine dehydrogenase (NAD+, L-lysine forming): K3J57_12315.
- D-Lysine <=> 6-Amino-2-oxohexanoate. D-Lysine + 2-Oxo acid <=> 6-Amino-2-oxohexanoate + D-Amino acid (R02851, EC 2.6.1.21). Catalysed by D-alanine transaminase: K3J57_12085.
- 4-Trimethylammoniobutanal => 4-Trimethylammoniobutanoate. 4-Trimethylammoniobutanal + NAD+ + H2O <=> 4-Trimethylammoniobutanoate + NADH + H+ (R03283, EC 1.2.1.3). Catalysed by aldehyde dehydrogenase (NAD+): K3J57_02100, K3J57_03100, K3J57_14885.

This pathway is Lysine degradation - Aliiroseovarius crassostreae.
KEGG pathway acro00310
Class: Metabolism > Amino acid metabolism
